A KEGG organism pathway
Organism: Dasypus novemcinctus (nine-banded armadillo) (Eukaryotes > Animals > Mammals > other Eutheria)
Projected from a reference pathway through KEGG orthologs, so not all of it need apply to this organism.

Interactions and regulation (reference wiring, genes placed by orthology)
Key: -> activation, -| inhibition, => induced expression, =| repressed expression, --- binding, -+- dissociation, ..> indirect effect, -/- lost interaction, ... state change.
STK11 -> PRKAA2/PRKAA1/101429267 [PRKAA]
PRKAA2/PRKAA1/101429267 [PRKAA] -> the complex of TSC2 + TSC1
the complex of TSC2 + TSC1 -| RHEB
RHEB -> the complex of RPTOR + MTOR + MLST8
the complex of RPTOR + MTOR + MLST8 -| EIF4EBP1 (phosphorylation)
EIF4EBP1 -| EIF4E2/EIF4E1B/101424862 [EIF4E]
AMP -> PRKAA2/PRKAA1/101429267 [PRKAA]
DDIT4 -> the complex of TSC2 + TSC1 (indirect effect)
MTOR -> RPS6KB2/RPS6KB1 (phosphorylation)
RPS6KB2/RPS6KB1 -> EIF4B; RPS6 (phosphorylation)
EGF group (EGF, TGFA, EREG, AREG, FGF1, FGF2, FGF9, FGF4, FGF3, FGF8, FGF16, FGF18, FGF5, FGF7, FGF17, FGF10, FGF6, FGF20, FGF19, FGF21, FGF23, NGF, BDNF, NTF3, NTF4, IGF1, IGF2, PDGFA, PDGFB, PDGFD, PDGFC, CSF1, KITLG, FLT3LG, VEGFA, PGF, VEGFC, VEGFD, HGF, ANGPT1, ANGPT2, ANGPT4, EFNA4, EFNA3, EFNA1, EFNA5, GDNF, NRTN, ARTN, PSPN) -> EGFR group (EGFR, ERBB2, ERBB3, ERBB4, FGFR1, FGFR2, FGFR3, FGFR4, NGFR, NTRK1, NTRK2, INSR, IGF1R, PDGFRA, PDGFRB, CSF1R, KIT, FLT3, FLT1, FLT4, KDR, MET, TEK, EPHA2, RET)
EGFR group -> GRB2; IRS1
GRB2 -> SOS2
SOS2 -> HRAS group (HRAS, KRAS, NRAS, 101414240 [NRAS])
HRAS group -> RAF1; PIK3CB group (PIK3CB, PIK3CD, PIK3CA, PIK3R3, PIK3R2, PIK3R1)
RAF1 -> MAP2K1/MAP2K2 (phosphorylation)
MAP2K1/MAP2K2 -> MAPK1/MAPK3 (phosphorylation)
PIK3CB group -> Phosphatidylinositol-3,4,5-trisphosphate
Phosphatidylinositol-3,4,5-trisphosphate -> PDPK1; AKT2/AKT3/AKT1
PDPK1 -> RPS6KB2/RPS6KB1; PRKCA; PKN1/PKN2/PKN3; SGK1/SGK2/SGK3; AKT2/AKT3/AKT1 (phosphorylation)
AKT2/AKT3/AKT1 -> NOS3; CREB1 group (CREB1, ATF2, ATF4, CREB3, CREB3L1, CREB3L3, CREB3L2, CREB3L4, CREB5, ATF6B, 101410879 [ATF4]); IKBKG/CHUK/IKBKB; MDM2 (phosphorylation)
AKT2/AKT3/AKT1 -| RAF1; GSK3B; CDKN1A; CDKN1B; FOXO3; BAD; CASP9; the complex of TSC2 + TSC1; NR4A1 (phosphorylation)
AKT2/AKT3/AKT1 is linked to BRCA1 (relation type not given)
GSK3B -| GYS1/GYS2; MYC; CCND1 (phosphorylation)
CDKN1B -| the complex of CDK2/CDK4/CDK6 + CCND1 group (CCND1, CCND2, CCND3, CCNE1, CCNE2)
CDKN1A -| the complex of CDK2/CDK4/CDK6 + CCND1 group
BAD -| BCL2L1; BCL2
FOXO3 => CDKN1B; RBL2; PCK1/PCK2; G6PC3/G6PC1; FASLG; BCL2L11
NR4A1 -| RXRA; BCL2
IKBKG/CHUK/IKBKB -> NFKB1/RELA (indirect effect)
NFKB1/RELA => BCL2L1; MYB
CREB1 group => BCL2; MCL1
MDM2 -| TP53
IRS1 -> PIK3CB group
TLR2/TLR4 -> RAC1
RAC1 -> PIK3CB group
PPP2CA group (PPP2CA, PPP2CB, PPP2R1A, PPP2R1B, PPP2R2A, PPP2R2D, PPP2R2C, PPP2R2B, PPP2R3A, PPP2R3C, PPP2R5E, PPP2R5D, PPP2R5C, PPP2R5B, PPP2R5A, 101438696 [PPP2R3]) -| AKT2/AKT3/AKT1 (dephosphorylation)
PRL group (PRL, OSM, IL2, IL3, IL6, IL4, IL7, IFNB1, EPO, CSF3, 101417411 [GH], 101429481 [IL6], 101418868 [IFNA], 101419317 [IFNA], 101419758 [IFNA], 101425111 [IFNA], 101432987 [IFNA], 101447879 [IFNA]) -> the complex of GHR group (GHR, PRLR, OSMR, IL2RA, IL2RB, IL2RG, IL6R, IL4R, IL7R, IFNAR1, IFNAR2, EPOR, CSF3R) + JAK1/JAK2/JAK3
101423469 [IGH] --- SYK
SYK -> CD19 (phosphorylation)
the complex of CD19 + PIK3AP1 -> PIK3CB group
JAK1/JAK2/JAK3 -> PIK3CB group
101414191 [THEM4] -| AKT2/AKT3/AKT1
VWF group (VWF, THBS1, THBS3, THBS4, THBS2, LAMC1, LAMB1, LAMA2, LAMA1, FN1, COL1A1, COL1A2, COL2A1, COL4A5, COL4A4, COL4A3, COL4A2, COL4A1, COL4A6, COL6A1, COL6A6, COL6A2, COL6A3, COL9A3, COL9A2, COL9A1, LAMA3, LAMA4, LAMB2, LAMB3, LAMB4, LAMC2, LAMC3, CHAD, RELN, SPP1, VTN, TNR, TNN, TNXB, TNC, IBSP, 101417003 [COL6A]) -> the complex of ITGA2B group (ITGA2B, ITGA1, ITGA2, ITGA3, ITGA4, ITGA5, ITGA6, ITGAV, ITGA7, ITGA8, ITGA9, ITGA10, ITGA11) + ITGB1 group (ITGB1, ITGB3, ITGB4, ITGB5, ITGB6, ITGB7, ITGB8) + PTK2
PTK2 -> PIK3CB group
MAGI1 -> PTEN
PTEN -| Phosphatidylinositol-3,4,5-trisphosphate (dephosphorylation)
the complex of HSP90AA1/HSP90B1 + CDC37 -> AKT2/AKT3/AKT1
PHLPP1/PHLPP2 -| AKT2/AKT3/AKT1 (dephosphorylation)
TCL1B/MTCP1 -> AKT2/AKT3/AKT1
YWHAQ group (YWHAQ, YWHAB, YWHAZ, YWHAE, YWHAH, YWHAG, 101442624 [YWHAB_Q_Z]) -| FOXO3; BAD
the complex of GNB1 group (GNB1, GNB2, GNB3, GNB4, GNB5, GNG2, GNG3, GNG4, GNG5, GNG7, GNG8, GNG10, GNG11, GNG12, GNG13, GNGT1, 111760787 [GNG2]) + F2R group (F2R, CHRM1, CHRM2, LPAR1, LPAR2, LPAR3, LPAR5, LPAR6) -> PIK3CG/PIK3R5
PIK3CG/PIK3R5 -> Phosphatidylinositol-3,4,5-trisphosphate

Genes
VWF (100913180): von Willebrand factor precursor [K03900]
GNB3 (101410636): guanine nucleotide-binding protein G(I)/G(S)/G(T) subunit beta-3 [K07825]
PPP2R1A (101410694): LOW QUALITY PROTEIN: serine/threonine-protein phosphatase 2A 65 kDa regulatory subunit A alpha isoform [K03456]
IL2RA (101410814): interleukin-2 receptor subunit alpha [K05068]
101410879: cyclic AMP-dependent transcription factor ATF-4-like [K04374]
IFNB1 (101410923): interferon beta [K05415]
ATF4 (101410933): cyclic AMP-dependent transcription factor ATF-4 [K04374]
PPP2CA (101411009): serine/threonine-protein phosphatase 2A catalytic subunit alpha isoform [K04382; EC 3.1.3.16]
CCNE1 (101411174): G1/S-specific cyclin-E1 [K06626]
IKBKB (101411204): inhibitor of nuclear factor kappa-B kinase subunit beta isoform X1 [K07209; EC 2.7.11.10]
MYC (101411312): myc proto-oncogene protein isoform X1 [K04377]
PPP2R5E (101411471): serine/threonine-protein phosphatase 2A 56 kDa regulatory subunit epsilon isoform [K11584]
PDGFRB (101411552): platelet-derived growth factor receptor beta [K05089; EC 2.7.10.1]
EREG (101411655): proepiregulin [K09784]
PHLPP1 (101411737): PH domain leucine-rich repeat-containing protein phosphatase 1 [K16340; EC 3.1.3.16]
YWHAH (101411769): 14-3-3 protein eta [K16198]
CREB3 (101411890): cyclic AMP-responsive element-binding protein 3 [K09048]
RXRA (101411907): retinoic acid receptor RXR-alpha isoform X2 [K08524]
NTF3 (101412042): LOW QUALITY PROTEIN: neurotrophin-3 [K04356]
KRAS (101412233): GTPase KRas isoform X4 [K07827]
FGFR2 (101412269): fibroblast growth factor receptor 2 isoform X1 [K05093; EC 2.7.10.1]
NR4A1 (101412781): nuclear receptor subfamily 4 group A member 1 [K04465]
KITLG (101413067): kit ligand isoform X1 [K05461]
GNB5 (101413194): guanine nucleotide-binding protein subunit beta-5 [K04539]
TSC2 (101413281): tuberin [K07207]
GNG2 (101413297): guanine nucleotide-binding protein G(I)/G(S)/G(O) subunit gamma-2 [K07826]
PPP2R1B (101413382): serine/threonine-protein phosphatase 2A 65 kDa regulatory subunit A beta isoform isoform X4 [K03456]
CDK2 (101413678): cyclin-dependent kinase 2 [K02206; EC 2.7.11.22]
SPP1 (101413723): osteopontin [K06250]
IL2 (101413757): interleukin-2 precursor [K05429]
GNG11 (101413770): guanine nucleotide-binding protein G(I)/G(S)/G(O) subunit gamma-11 [K04546]
ITGB5 (101413834): LOW QUALITY PROTEIN: integrin beta-5 [K06588]
TNR (101414002): tenascin-R isoform X1 [K06252]
101414191: acyl-coenzyme A thioesterase THEM4 [K16339; EC 3.1.2.2]
ITGA1 (101414193): LOW QUALITY PROTEIN: integrin alpha-1 [K06480]
GNGT1 (101414215): guanine nucleotide-binding protein G(T) subunit gamma-T1 [K04548]
ATF2 (101414225): cyclic AMP-dependent transcription factor ATF-2 isoform X1 [K04450]
101414240: LOW QUALITY PROTEIN: GTPase NRas-like [K07828]
RELN (101414245): LOW QUALITY PROTEIN: reelin [K06249; EC 3.4.21.-]
BAD (101414407): bcl2-associated agonist of cell death [K02158]
PDGFB (101414417): platelet-derived growth factor subunit B [K17386]
CREB3L1 (101414637): cyclic AMP-responsive element-binding protein 3-like protein 1 [K09048]
CHRM1 (101414723): muscarinic acetylcholine receptor M1 [K04129]
ANGPT4 (101414859): angiopoietin-4 [K05467]
FGF23 (101415110): fibroblast growth factor 23 [K22428]
EFNA4 (101415186): ephrin-A4 isoform X1 [K05462]
PDGFD (101415497): platelet-derived growth factor D isoform X1 [K05450]
OSM (101415586): LOW QUALITY PROTEIN: oncostatin-M [K05418]
EFNA3 (101415609): ephrin-A3 isoform X1 [K05462]
FGF9 (101415616): fibroblast growth factor 9 [K04358]
MYB (101415744): transcriptional activator Myb isoform X1 [K09420]
TNN (101415906): tenascin-N [K06252]
EFNA1 (101416042): ephrin-A1 [K05462]
PIK3CG (101416053): phosphatidylinositol 4,5-bisphosphate 3-kinase catalytic subunit gamma isoform [K21289; EC 2.7.1.153]
TP53 (101416069): cellular tumor antigen p53 [K04451]
COL2A1 (101416079): collagen alpha-1(II) chain [K19719]
CDK4 (101416305): cyclin-dependent kinase 4 [K02089; EC 2.7.11.22]
ITGA6 (101416334): integrin alpha-6 isoform X1 [K06485]
JAK2 (101416389): tyrosine-protein kinase JAK2 [K04447; EC 2.7.10.2]
PPP2R2A (101416613): serine/threonine-protein phosphatase 2A 55 kDa regulatory subunit B alpha isoform isoform X3 [K04354]
ITGB7 (101416622): LOW QUALITY PROTEIN: integrin beta-7 [K06590]
IGF1R (101416767): insulin-like growth factor 1 receptor [K05087; EC 2.7.10.1]
GHR (101416890): growth hormone receptor isoform X1 [K05080]
ITGA2 (101416957): LOW QUALITY PROTEIN: integrin alpha-2 [K06481]
101417003: collagen type VI alpha [K06238]
EPHA2 (101417157): ephrin type-A receptor 2 [K05103; EC 2.7.10.1]
GSK3B (101417330): glycogen synthase kinase-3 beta isoform X1 [K03083; EC 2.7.11.26]
FASLG (101417353): tumor necrosis factor ligand superfamily member 6 [K04389]
101417411: growth hormone [K05438]
CHAD (101417744): chondroadherin [K06248]
RELA (101417885): transcription factor p65 [K04735]
TEK (101417906): angiopoietin-1 receptor isoform X1 [K05121; EC 2.7.10.1]
RHEB (101417998): GTP-binding protein Rheb [K07208]
MDM2 (101418463): E3 ubiquitin-protein ligase Mdm2 isoform X1 [K06643; EC 2.3.2.27]
FLT3LG (101418565): fms-related tyrosine kinase 3 ligand isoform X1 [K05454]
TGFA (101418598): protransforming growth factor alpha isoform X1 [K08774]
VEGFA (101418722): vascular endothelial growth factor A [K05448]
EGF (101418748): pro-epidermal growth factor isoform X1 [K04357]
101418868: interferon alpha [K05414]
ERBB3 (101418944): LOW QUALITY PROTEIN: receptor tyrosine-protein kinase erbB-3 [K05084; EC 2.7.10.1]
AKT2 (101419022): RAC-beta serine/threonine-protein kinase isoform X1 [K04456; EC 2.7.11.1]
COL6A1 (101419124): collagen alpha-1(VI) chain [K06238]
YWHAQ (101419182): 14-3-3 protein theta [K16197]
YWHAB (101419231): 14-3-3 protein beta/alpha [K16197]
101419317: interferon alpha [K05414]
HRAS (101419480): GTPase HRas isoform X1 [K02833]
FOXO3 (101419568): forkhead box protein O3 [K09408]
COL6A6 (101419695): collagen alpha-6(VI) chain [K06238]
101419758: interferon alpha [K05414]
GNG12 (101419849): guanine nucleotide-binding protein G(I)/G(S)/G(O) subunit gamma-12 [K04347]
LAMA2 (101419977): laminin subunit alpha-2 [K05637]
ITGB4 (101420015): LOW QUALITY PROTEIN: integrin beta-4 [K06525]
PTK2 (101420176): focal adhesion kinase 1 isoform X1 [K05725; EC 2.7.10.2]
PPP2R2D (101420251): serine/threonine-protein phosphatase 2A 55 kDa regulatory subunit B delta isoform [K04354]
DDIT4 (101420313): DNA damage-inducible transcript 4 protein [K08270]
VEGFC (101420406): vascular endothelial growth factor C isoform X1 [K05449]
ITGA7 (101420422): integrin alpha-7 [K06583]
PDGFA (101420455): platelet-derived growth factor subunit A [K04359]
MAP2K2 (101420546): mitogen-activated protein kinase kinase 2 [K04369; EC 2.7.12.2]
LAMB2 (101420590): LOW QUALITY PROTEIN: laminin subunit beta-2 [K06243]
COL4A5 (101420624): collagen alpha-5(IV) chain [K06237]
IL4 (101420628): interleukin-4 [K05430]
CCND1 (101420648): G1/S-specific cyclin-D1 [K04503]
GNB1 (101420741): guanine nucleotide-binding protein G(I)/G(S)/G(T) subunit beta-1 [K04536]
LPAR1 (101420804): lysophosphatidic acid receptor 1 isoform X1 [K04289]
PPP2R3A (101420952): serine/threonine-protein phosphatase 2A regulatory subunit B'' subunit alpha isoform X1 [K11583]
THBS3 (101421000): thrombospondin-3 isoform X1 [K04659]
FGF19 (101421083): fibroblast growth factor 19 [K22603]
RAC1 (101421086): LOW QUALITY PROTEIN: ras-related C3 botulinum toxin substrate 1 [K04392]
RAF1 (101421211): RAF proto-oncogene serine/threonine-protein kinase isoform X1 [K04366; EC 2.7.11.1]
TLR2 (101421345): toll-like receptor 2 [K10159]
LAMA1 (101421444): LOW QUALITY PROTEIN: laminin subunit alpha-1 [K05637]
FGF4 (101421519): fibroblast growth factor 4 [K04358]
IL6R (101421663): interleukin-6 receptor subunit alpha [K05055]
LPAR5 (101421734): lysophosphatidic acid receptor 5 [K08390]
FGF3 (101421964): fibroblast growth factor 3 [K04358]
FGF21 (101422047): fibroblast growth factor 21 [K22429]
YWHAZ (101422125): 14-3-3 protein zeta/delta [K16197]
ITGA5 (101422146): integrin alpha-5 [K06484]
GRB2 (101422156): growth factor receptor-bound protein 2 [K04364]
COL6A2 (101422200): collagen alpha-2(VI) chain [K06238]
FGF8 (101422310): fibroblast growth factor 8 isoform X1 [K04358]
EIF4E2 (101423038): eukaryotic translation initiation factor 4E type 2 isoform X1 [K03259]
G6PC3 (101423093): glucose-6-phosphatase 3 isoform X1 [K01084; EC 3.1.3.9]
YWHAG (101423341): 14-3-3 protein gamma [K16198]
ITGA8 (101423380): integrin alpha-8 [K06584]
101423469: putative V-set and immunoglobulin domain-containing-like protein IGHV4OR15-8 [K06856]
FGF2 (101423570): fibroblast growth factor 2 [K18497]
IL7 (101423605): interleukin-7 [K05431]
PIK3R3 (101423744): phosphatidylinositol 3-kinase regulatory subunit gamma [K02649]
GDNF (101423756): glial cell line-derived neurotrophic factor isoform X1 [K05452]
CDKN1A (101423941): cyclin-dependent kinase inhibitor 1 [K06625]
LAMC1 (101423956): laminin subunit gamma-1 [K05635]
PCK1 (101424098): phosphoenolpyruvate carboxykinase, cytosolic [GTP] [K01596; EC 4.1.1.32]
THBS1 (101424204): thrombospondin-1 [K16857]
ITGA11 (101424389): integrin alpha-11 [K06587]
FLT3 (101424442): receptor-type tyrosine-protein kinase FLT3 isoform X1 [K05092; EC 2.7.10.1]
PPP2R2C (101424579): protein phosphatase 2, regulatory subunit B, gamma isoform X1 [K04354]
CREB3L3 (101424631): LOW QUALITY PROTEIN: cyclic AMP-responsive element-binding protein 3-like protein 3 [K09048]
NTRK2 (101424677): neurotrophic tyrosine kinase receptor type 2 [K04360; EC 2.7.10.1]
101424862: translation initiation factor 4E [K03259]
IBSP (101424943): bone sialoprotein 2 [K06253]
CDKN1B (101424995): cyclin-dependent kinase inhibitor 1B [K06624]
ITGA3 (101425091): integrin alpha-3 [K06482]
101425111: interferon alpha [K05414]
COL9A3 (101425286): collagen alpha-3(IX) chain [K08131]
PRKAA2 (101425404): 5'-AMP-activated protein kinase catalytic subunit alpha-2 [K07198; EC 2.7.11.31]
ATF6B (101425452): cyclic AMP-dependent transcription factor ATF-6 beta [K09049]
ERBB2 (101425577): receptor tyrosine-protein kinase erbB-2 [K05083; EC 2.7.10.1]
YWHAE (101425731): 14-3-3 protein epsilon isoform X1 [K06630]
FGF1 (101425751): fibroblast growth factor 1 isoform X1 [K18496]
ITGA4 (101425815): integrin alpha-4 [K06483]
NTRK1 (101425856): high affinity nerve growth factor receptor isoform X1 [K03176; EC 2.7.10.1]
PPP2R5D (101425904): serine/threonine-protein phosphatase 2A 56 kDa regulatory subunit delta isoform [K11584]
IFNAR1 (101425952): interferon alpha/beta receptor 1 [K05130]
RET (101426197): proto-oncogene tyrosine-protein kinase receptor Ret isoform X2 [K05126; EC 2.7.10.1]
PGF (101426371): placenta growth factor isoform X2 [K16859]
CREB5 (101426399): cyclic AMP-responsive element-binding protein 5 isoform X1 [K09047]
GNB2 (101426538): guanine nucleotide-binding protein G(I)/G(S)/G(T) subunit beta-2 [K04537]
FGFR4 (101426561): fibroblast growth factor receptor 4 [K05095; EC 2.7.10.1]
STK11 (101426791): serine/threonine-protein kinase 11 [K07298; EC 2.7.11.1]
IFNAR2 (101426836): interferon alpha/beta receptor 2 isoform X1 [K05131]
KDR (101426854): vascular endothelial growth factor receptor 2 [K05098; EC 2.7.10.1]
VEGFD (101426900): vascular endothelial growth factor D isoform X1 [K05449]
PIK3CB (101426945): phosphatidylinositol 4,5-bisphosphate 3-kinase catalytic subunit beta isoform [K00922; EC 2.7.1.153]
LAMC3 (101427017): LOW QUALITY PROTEIN: laminin subunit gamma-3 [K06247]
IGF2 (101427189): insulin-like growth factor 2 [K13769]
GNG13 (101427206): guanine nucleotide-binding protein G(I)/G(S)/G(O) subunit gamma-13 [K04547]
KIT (101427287): mast/stem cell growth factor receptor Kit isoform X1 [K05091; EC 2.7.10.1]
FGFR1 (101427669): fibroblast growth factor receptor 1 isoform X3 [K04362; EC 2.7.10.1]
NGFR (101427698): tumor necrosis factor receptor superfamily member 16 [K02583]
SGK2 (101427716): serine/threonine-protein kinase Sgk2 [K13303; EC 2.7.11.1]
CCND3 (101427751): G1/S-specific cyclin-D3 isoform X1 [K10152]
BCL2L1 (101427892): bcl-2-like protein 1 isoform X1 [K04570]
FGFR3 (101428113): fibroblast growth factor receptor 3 isoform X1 [K05094; EC 2.7.10.1]
CDC37 (101428248): hsp90 co-chaperone Cdc37 [K09554]
PDGFRA (101428297): LOW QUALITY PROTEIN: platelet-derived growth factor receptor alpha [K04363; EC 2.7.10.1]
BDNF (101428552): brain-derived neurotrophic factor [K04355]
ITGB1 (101428656): integrin beta-1 [K05719]
EPOR (101428720): erythropoietin receptor [K05079]
ITGB8 (101428761): integrin beta-8 isoform X1 [K06591]
FGF16 (101428775): fibroblast growth factor 16 [K04358]
AKT3 (101428799): RAC-gamma serine/threonine-protein kinase isoform X1 [K04456; EC 2.7.11.1]
GNG4 (101428860): guanine nucleotide-binding protein G(I)/G(S)/G(O) subunit gamma-4 [K04541]
EIF4EBP1 (101428978): eukaryotic translation initiation factor 4E-binding protein 1 [K07205]
LPAR2 (101429047): lysophosphatidic acid receptor 2 [K04291]
NTF4 (101429084): neurotrophin-4 [K12457]
BRCA1 (101429125): breast cancer type 1 susceptibility protein isoform X1 [K10605; EC 2.3.2.27]
FGF18 (101429151): fibroblast growth factor 18 [K04358]
PHLPP2 (101429162): PH domain leucine-rich repeat-containing protein phosphatase 2 isoform X2 [K16340; EC 3.1.3.16]
101429267: LOW QUALITY PROTEIN: 5'-AMP-activated protein kinase catalytic subunit alpha-2-like [K07198; EC 2.7.11.31]
PRL (101429362): prolactin [K05439]
101429481: interleukin 6 [K05405]
PIK3R5 (101429652): phosphoinositide 3-kinase regulatory subunit 5 [K21290]
CHUK (101429772): inhibitor of nuclear factor kappa-B kinase subunit alpha isoform X1 [K04467; EC 2.7.11.10]
CDK6 (101429916): cyclin-dependent kinase 6 [K02091; EC 2.7.11.22]
ITGA9 (101430321): integrin alpha-9 [K06585]
JAK3 (101430345): Janus kinase 3 [K11218; EC 2.7.10.2]
GYS1 (101430411): glycogen [starch] synthase, muscle isoform X1 [K00693; EC 2.4.1.11]
MAPK1 (101430570): mitogen-activated protein kinase 1 [K04371; EC 2.7.11.24]
PPP2R3C (101430585): serine/threonine-protein phosphatase 2A regulatory subunit B'' subunit gamma isoform X1 [K11583]
COL4A4 (101430613): collagen alpha-4(IV) chain [K06237]
NRAS (101430817): GTPase NRas [K07828]
COL4A3 (101431053): collagen alpha-3(IV) chain isoform X2 [K06237]
F2R (101431151): proteinase-activated receptor 1 [K03914]
GNG7 (101431326): guanine nucleotide-binding protein G(I)/G(S)/G(O) subunit gamma-7 [K04543]
COL6A3 (101431880): collagen alpha-3(VI) chain [K06238]
INSR (101431970): insulin receptor isoform X1 [K04527; EC 2.7.10.1]
CSF3 (101432315): granulocyte colony-stimulating factor [K05423]
THBS4 (101432371): thrombospondin-4 [K04659]
PDPK1 (101432391): 3-phosphoinositide-dependent protein kinase 1 isoform X1 [K06276; EC 2.7.11.1]
CASP9 (101432519): caspase-9 [K04399; EC 3.4.22.62]
COL1A1 (101432586): LOW QUALITY PROTEIN: collagen alpha-1(I) chain [K06236]
FN1 (101432628): LOW QUALITY PROTEIN: fibronectin [K05717]
JAK1 (101432776): LOW QUALITY PROTEIN: tyrosine-protein kinase JAK1 [K11217; EC 2.7.10.2]
101432987: interferon alpha [K05414]
MAGI1 (101432996): membrane-associated guanylate kinase, WW and PDZ domain-containing protein 1 isoform X1 [K05631]
COL9A2 (101433224): collagen alpha-2(IX) chain [K08131]
G6PC1 (101433237): glucose-6-phosphatase [K01084; EC 3.1.3.9]
RPTOR (101433259): regulatory-associated protein of mTOR [K07204]
PIK3R2 (101433347): phosphatidylinositol 3-kinase regulatory subunit beta [K02649]
CSF1 (101433349): macrophage colony-stimulating factor 1 isoform X1 [K05453]
COL9A1 (101433497): collagen alpha-1(IX) chain isoform X1 [K08131]
SOS2 (101433544): son of sevenless homolog 2 [K03099]
PPP2CB (101433564): serine/threonine-protein phosphatase 2A catalytic subunit beta isoform [K04382; EC 3.1.3.16]
ARTN (101433644): artemin isoform X1 [K25415]
FGF5 (101433683): fibroblast growth factor 5 [K04358]
NOS3 (101433723): LOW QUALITY PROTEIN: nitric oxide synthase, endothelial [K13242; EC 1.14.13.39]
IL4R (101433800): interleukin-4 receptor subunit alpha [K05071]
FLT1 (101433858): vascular endothelial growth factor receptor 1 [K05096; EC 2.7.10.1]
SGK3 (101434020): serum/glucocorticoid-regulated kinase 3 [K13304; EC 2.7.11.1]
MTOR (101434069): LOW QUALITY PROTEIN: serine/threonine-protein kinase mTOR [K07203; EC 2.7.11.1]
RPS6KB2 (101434210): ribosomal protein S6 kinase beta-2 [K04688; EC 2.7.11.1]
PPP2R5C (101434268): serine/threonine-protein phosphatase 2A 56 kDa regulatory subunit gamma isoform [K11584]
SGK1 (101434507): serum/glucocorticoid-regulated kinase 1 [K13302; EC 2.7.11.1]
ANGPT2 (101434699): angiopoietin-2 isoform X1 [K05466]
EIF4B (101434801): eukaryotic translation initiation factor 4B [K03258]
CREB1 (101434860): cyclic AMP-responsive element-binding protein 1 [K05870]
EIF4E1B (101434873): eukaryotic translation initiation factor 4E type 1B [K03259]
PCK2 (101435185): phosphoenolpyruvate carboxykinase [GTP], mitochondrial isoform X2 [K01596; EC 4.1.1.32]
MAP2K1 (101435268): dual specificity mitogen-activated protein kinase kinase 1 isoform X1 [K04368; EC 2.7.12.2]
PIK3R1 (101435351): phosphatidylinositol 3-kinase regulatory subunit alpha isoform X1 [K02649]
CREB3L2 (101435604): cyclic AMP-responsive element-binding protein 3-like protein 2 isoform X1 [K09048]
ITGB6 (101435623): integrin beta-6 isoform X1 [K06589]
MAPK3 (101435742): mitogen-activated protein kinase 3 [K04371; EC 2.7.11.24]
BCL2L11 (101435889): bcl-2-like protein 11 isoform X1 [K16341]
MLST8 (101436215): target of rapamycin complex subunit LST8 [K08266]
PKN1 (101436389): LOW QUALITY PROTEIN: serine/threonine-protein kinase N1 [K06071; EC 2.7.11.13]
TLR4 (101436464): toll-like receptor 4 [K10160]
ITGB3 (101436471): integrin beta-3 [K06493]
PKN3 (101436571): serine/threonine-protein kinase N3 isoform X2 [K23692; EC 2.7.11.13]
COL4A2 (101436598): LOW QUALITY PROTEIN: collagen alpha-2(IV) chain [K06237]
PKN2 (101436632): serine/threonine-protein kinase N2 [K23691; EC 2.7.11.13]
FGF7 (101436951): fibroblast growth factor 7 [K04358]
COL4A1 (101437013): LOW QUALITY PROTEIN: collagen alpha-1(IV) chain [K06237]
TNXB (101437077): LOW QUALITY PROTEIN: tenascin-X [K06252]
IL2RG (101437298): cytokine receptor common subunit gamma isoform X1 [K05070]
MET (101437323): hepatocyte growth factor receptor precursor [K05099; EC 2.7.10.1]
IRS1 (101437367): insulin receptor substrate 1 [K16172]
RBL2 (101437375): retinoblastoma-like protein 2 isoform X1 [K16332]
CSF3R (101437378): granulocyte colony-stimulating factor receptor isoform X1 [K05061]
PPP2R5B (101437422): serine/threonine-protein phosphatase 2A 56 kDa regulatory subunit beta isoform [K11584]
NFKB1 (101437556): LOW QUALITY PROTEIN: nuclear factor NF-kappa-B p105 subunit [K02580]
LPAR3 (101437562): lysophosphatidic acid receptor 3 [K04294]
HSP90B1 (101438170): endoplasmin [K09487]
SYK (101438211): tyrosine-protein kinase SYK isoform X2 [K05855; EC 2.7.10.2]
COL1A2 (101438244): collagen alpha-2(I) chain [K06236]
101438696: serine/threonine-protein phosphatase 2A regulatory subunit B'' subunit beta-like isoform X1 [K11583]
ITGAV (101438715): integrin alpha-V isoform X1 [K06487]
MTCP1 (101438875): protein p13 MTCP-1 [K16837]
CHRM2 (101439024): muscarinic acetylcholine receptor M2 [K04130]
RPS6KB1 (101439255): ribosomal protein S6 kinase beta-1 isoform X1 [K04688; EC 2.7.11.1]
IKBKG (101439489): NF-kappa-B essential modulator isoform X1 [K07210]
ITGA10 (101439742): integrin alpha-10 isoform X2 [K06586]
LAMB3 (101439821): laminin subunit beta-3 [K06244]
IL2RB (101440447): interleukin-2 receptor subunit beta [K05069]
LAMC2 (101440502): laminin subunit gamma-2 [K06246]
PPP2R5A (101440765): serine/threonine-protein phosphatase 2A 56 kDa regulatory subunit alpha isoform [K11584]
THBS2 (101440768): thrombospondin-2 [K04659]
COL4A6 (101440782): collagen alpha-6(IV) chain [K06237]
CCNE2 (101440851): G1/S-specific cyclin-E2 [K06626]
GNB4 (101440883): guanine nucleotide-binding protein subunit beta-4 [K04538]
IGF1 (101440893): insulin-like growth factor I isoform X1 [K05459]
LAMB1 (101441006): laminin subunit beta-1 [K05636]
LPAR6 (101441273): lysophosphatidic acid receptor 6 [K04273]
ERBB4 (101441399): receptor tyrosine-protein kinase erbB-4 [K05085; EC 2.7.10.1]
TNC (101441616): LOW QUALITY PROTEIN: tenascin [K06252]
VTN (101441801): vitronectin [K06251]
FGF17 (101442177): fibroblast growth factor 17 isoform X1 [K04358]
LAMB4 (101442198): LOW QUALITY PROTEIN: laminin subunit beta-4 [K06245]
GYS2 (101442225): glycogen [starch] synthase, liver isoform X1 [K00693; EC 2.4.1.11]
PSPN (101442244): persephin [K25416]
CREB3L4 (101442310): cyclic AMP-responsive element-binding protein 3-like protein 4 isoform X1 [K09048]
EPO (101442445): erythropoietin [K05437]
101442624: 14-3-3 protein beta/alpha [K16197]
NGF (101442636): beta-nerve growth factor [K02582]
HSP90AA1 (101442872): heat shock protein HSP 90-alpha A2 [K04079]
RPS6 (101442966): 40S ribosomal protein S6 [K02991]
GNG3 (101442978): guanine nucleotide-binding protein G(I)/G(S)/G(O) subunit gamma-3 [K04540]
IL7R (101443015): interleukin-7 receptor subunit alpha isoform X1 [K05072]
FGF10 (101443033): fibroblast growth factor 10 [K04358]
TCL1B (101443131): T-cell leukemia/lymphoma protein 1B [K16836]
CCND2 (101443494): G1/S-specific cyclin-D2 [K10151]
PDGFC (101443644): platelet-derived growth factor C isoform X1 [K05450]
PIK3CD (101443761): phosphatidylinositol 4,5-bisphosphate 3-kinase catalytic subunit delta isoform isoform X1 [K00922; EC 2.7.1.153]
LAMA4 (101443919): LOW QUALITY PROTEIN: laminin subunit alpha-4 [K06241]
IL6 (101443963): interleukin-6 [K05405]
PPP2R2B (101444108): serine/threonine-protein phosphatase 2A 55 kDa regulatory subunit B beta isoform isoform X1 [K04354]
PIK3CA (101444276): phosphatidylinositol 4,5-bisphosphate 3-kinase catalytic subunit alpha isoform [K00922; EC 2.7.1.153]
PIK3AP1 (101444386): phosphoinositide 3-kinase adapter protein 1 isoform X1 [K12230]
FLT4 (101444399): FMS-like tyrosine kinase 4 [K05097; EC 2.7.10.1]
EFNA5 (101444493): ephrin-A5 isoform X1 [K05462]
FGF6 (101444714): fibroblast growth factor 6 [K04358]
HGF (101445147): hepatocyte growth factor isoform X1 [K05460]
BCL2 (101445333): apoptosis regulator Bcl-2 isoform X1 [K02161]
NRTN (101445389): neurturin isoform X2 [K25414]
PRLR (101445414): prolactin receptor [K05081]
PTEN (101445493): phosphatidylinositol 3,4,5-trisphosphate 3-phosphatase and dual-specificity protein phosphatase PTEN [K01110; EC 3.1.3.16, 3.1.3.48, 3.1.3.67]
AREG (101445661): amphiregulin isoform X1 [K09782]
AKT1 (101445813): RAC-alpha serine/threonine-protein kinase [K04456; EC 2.7.11.1]
MCL1 (101446090): induced myeloid leukemia cell differentiation protein Mcl-1 [K02539]
CD19 (101446368): B-lymphocyte antigen CD19 [K06465]
CSF1R (101446468): macrophage colony-stimulating factor 1 receptor [K05090; EC 2.7.10.1]
TSC1 (101446801): hamartin isoform X1 [K07206]
PRKAA1 (101446858): 5'-AMP-activated protein kinase catalytic subunit alpha-1 isoform X1 [K07198; EC 2.7.11.31]
ITGA2B (101446901): integrin alpha-IIb isoform X1 [K06476]
ANGPT1 (101447530): angiopoietin-1 isoform X1 [K05465]
LAMA3 (101447727): laminin subunit alpha-3 isoform X1 [K06240]
PRKCA (101447838): protein kinase C alpha type isoform X1 [K02677; EC 2.7.11.13]
101447879: interferon alpha [K05414]
OSMR (101447903): oncostatin-M-specific receptor subunit beta isoform X1 [K05057]
FGF20 (101447924): fibroblast growth factor 20 [K04358]
EGFR (105746538): epidermal growth factor receptor [K04361; EC 2.7.10.1]
IL3 (105746654): interleukin 3 [K04736]
111760787: guanine nucleotide-binding protein G(I)/G(S)/G(O) subunit gamma-2 [K07826]
GNG8 (111763551): guanine nucleotide-binding protein G(I)/G(S)/G(O) subunit gamma-8 [K04544]
GNG10 (111764136): guanine nucleotide-binding protein G(I)/G(S)/G(O) subunit gamma-10 [K04545]
GNG5 (111764630): guanine nucleotide-binding protein G(I)/G(S)/G(O) subunit gamma-5 [K04542]

Compounds on the reference map, across all species
AMP; Nitric oxide; 1-Phosphatidyl-D-myo-inositol 4,5-bisphosphate; Phosphatidylinositol-3,4,5-trisphosphate

The pathway described above: PI3K-Akt signaling pathway - Dasypus novemcinctus (nine-banded armadillo)
KEGG pathway dnm04151
Class: Environmental Information Processing > Signal transduction

The phosphatidylinositol 3' -kinase(PI3K)-Akt signaling pathway is activated by many types of cellular stimuli or toxic insults and regulates fundamental cellular functions such as transcription, translation, proliferation, growth, and survival. The binding of growth factors to their receptor tyrosine kinase (RTK) or G protein-coupled receptors (GPCR) stimulates class Ia and Ib PI3K isoforms, respectively. PI3K catalyzes the production of phosphatidylinositol-3,4,5-triphosphate (PIP3) at the cell membrane. PIP3 in turn serves as a second messenger that helps to activate Akt. Once active, Akt can control key cellular processes by phosphorylating substrates involved in apoptosis, protein synthesis, metabolism, and cell cycle.

Related pathways
Glycolysis / Gluconeogenesis; MAPK signaling pathway; ErbB signaling pathway; Chemokine signaling pathway; NF-kappa B signaling pathway; FoxO signaling pathway; Cell cycle; p53 signaling pathway; mTOR signaling pathway; Apoptosis; VEGF signaling pathway; Focal adhesion; Toll-like receptor signaling pathway; JAK-STAT signaling pathway; B cell receptor signaling pathway; Insulin signaling pathway
